Protein modification > glycosylation > O-linked glycosylation > hydroxyproline O-linked glycosylation > hydroxyproline-O-arabinosyltransferase (HPAT)
Musa acuminata, MapMan bin assignment (PLAZA 5.0)

Identifier: 18.1.2.1.1
Parent bin: Protein modification > glycosylation > O-linked glycosylation > hydroxyproline O-linked glycosylation

Genes assigned to this bin (3):
- Ma10_g02640
- Ma06_g31940
- Ma08_g22870
